Organism: Leptothrix cholodnii SP-6, genome GCF_000019785.1 (Betaproteobacteria); 6 of 11 orthologous groups of one pathway present.

- SsnA, Cytosine deaminase (COG0402; EC 3.5.4.1): LCHO_RS01605 (WP_012345355.1, 429 aa), LCHO_RS05710 (WP_012346171.1, 454 aa), LCHO_RS17240 (WP_012348463.1, 434 aa)
  cytosine + H2O + H(+) = uracil + NH4(+)
- Upp, Uracil phosphoribosyltransferase (COG0035; EC 2.4.2.9): LCHO_RS09535 (WP_012346933.1, 208 aa), LCHO_RS22520 (WP_012345352.1, 211 aa)
  UMP + diphosphate = 5-phospho-alpha-D-ribose 1-diphosphate + uracil
- PyrR, Uracil phosphoribosyltransferase (COG2065; EC 2.4.2.9): LCHO_RS19720 (WP_012348959.1, 169 aa)
  UMP + diphosphate = 5-phospho-alpha-D-ribose 1-diphosphate + uracil
- DeoA, Thymidine phosphorylase (COG0213; EC 2.4.2.4): LCHO_RS12470 (WP_012347518.1, 509 aa)
  thymidine + phosphate = 2-deoxy-alpha-D-ribose 1-phosphate + thymine
- NrdB, Ribonucleotide reductase beta subunit (COG0208; EC 1.17.4.1): LCHO_RS01930 (WP_012345420.1, 402 aa)
  a 2'-deoxyribonucleoside 5'-diphosphate + [thioredoxin]-disulfide + H2O = a ribonucleoside 5'-diphosphate + [thioredoxin]-dithiol
- NrdA, Ribonucleotide reductase alpha subunit (COG0209; EC 1.17.4.1): LCHO_RS01925 (WP_012345419.1, 958 aa), LCHO_RS21200 (WP_012349249.1, 1007 aa)
  a 2'-deoxyribonucleoside 5'-diphosphate + [thioredoxin]-disulfide + H2O = a ribonucleoside 5'-diphosphate + [thioredoxin]-dithiol
Not found in this genome: Cdd (COG0295), Udk (COG0572), Tdk (COG1435), Udp (COG2820), URH1 (COG1957)

Pathway or system: Pyrimidine salvage.
